A KEGG organism pathway
Organism: Dalotia coriaria (greenhouse rove beetle) (Eukaryotes > Animals > Insects > Coleoptera)
The steps and any description are KEGG's general ones. This genome's genes are matched to them by orthology.
Only part of this genome's gene assignments is listed here.

Interactions and regulation (reference wiring, genes placed by orthology)
The complex of 135797637 [SMAD4] + Mad induces expression of emc.
rl inhibits Mad and Smox.
Mad activates 135797637 [SMAD4].
Smox activates 135797637 [SMAD4].
l(2)k09913/135798233 [TMEM53] inhibits Mad.
Dad inhibits Smox and Mad.
The complex of 135792288 [SKP1] + Cul1 + Roc1a inhibits Smox.
The complex of 135794025 [HDAC1_2]/135802258 [HDAC1_2] + Sin3A inhibits 135797637 [SMAD4].
Rho1 activates Rok.
mts/Pp2A-29B activates 135798392 [RPS6KB] by dephosphorylation.

Genes
135792288: S-phase kinase-associated protein 1 [K03094]
Cul1 (135798431): cullin 1 [K03347]
Pp2A-29B (135789342): serine/threonine-protein phosphatase 2A regulatory subunit A [K03456]
Roc1a (135792359): (RefSeq) RING-box protein 1A [K03868; EC 2.3.2.32]
rl (135803800): (RefSeq) mitogen-activated protein kinase 1 [K04371; EC 2.7.11.24]
mts (135799132): (RefSeq) serine\/threonine-protein phosphatase 2A catalytic subunit alpha isoform [K04382; EC 3.1.3.16]
135797637: mothers against decapentaplegic homolog 4 [K04501]
Rho1 (135798660): (RefSeq) ras-like GTP-binding protein Rho1 isoform X1 [K04513]
Rok (135796571): Rho-associated protein kinase 1 [K04514; EC 2.7.11.39]
sog (135804068): chordin [K04657]
wit (135799825): bone morphogenetic protein receptor type-2 [K04671; EC 2.7.11.30]
Mad (135803848): mothers against decapentaplegic homolog 1 [K04676]
Dad (135800678): mothers against decapentaplegic homolog 6 [K04677]
135798392: ribosomal protein S6 kinase beta-2-like [K04688; EC 2.7.11.1]
135794025: histone deacetylase HDAC1 [K06067; EC 3.5.1.98]
135802258: histone deacetylase HDAC1 [K06067; EC 3.5.1.98]
Sin3A (135799824): paired amphipathic helix protein Sin3a [K11644]
emc (135793957): DNA-binding protein inhibitor ID, other [K17696]
Smox (135799309): mothers against decapentaplegic homolog 3 [K23605]
l(2)k09913 (135791758): transmembrane protein 53 [K28359]
135798233: transmembrane protein 53 [K28359]

Name of this pathway: TGF-beta signaling pathway - Dalotia coriaria (greenhouse rove beetle)
KEGG pathway dcor04350
Class: Environmental Information Processing > Signal transduction
